# Secondary metabolism > terpenoids > carotenoid biosynthesis > carotenes > phytoene desaturase (PDS)

Organism: Cucumis sativus L.
Source: MapMan bin assignment (PLAZA 5.0)

Genes assigned to this bin (1):
- CsaV3_4G002690

Identifier: 9.1.6.1.2
Parent bin: Secondary metabolism > terpenoids > carotenoid biosynthesis > carotenes
